A KEGG organism pathway
Organism: Ignatzschineria larvae (Prokaryotes > Bacteria > other Gammaproteobacteria > Ignatzschineria)
Genes are placed on KEGG's reference pathway by orthology. The organism may not use every step.
Only part of this genome's gene assignments is listed here.

Genes
  pnp (WMO13_08865): polyribonucleotide nucleotidyltransferase [K00962; EC 2.7.7.8]
  ruvC (WMO13_07290): crossover junction endodeoxyribonuclease RuvC [K01159; EC 3.1.21.10]
  dnaB (WMO13_02105): replicative DNA helicase [K02314; EC 5.6.2.3]
  dnaG (WMO13_02685): DNA primase [K02316; EC 2.7.7.101]
  polA (WMO13_00080): DNA polymerase I [K02335; EC 2.7.7.7]
  dnaE (WMO13_07210): DNA polymerase III subunit alpha [K02337; EC 2.7.7.7]
  dnaN (WMO13_10330): DNA polymerase III subunit beta [K02338; EC 2.7.7.7]
  holA (WMO13_09905): DNA polymerase III subunit delta [K02340; EC 2.7.7.7]
  WMO13_03215: AAA family ATPase [K02341; EC 2.7.7.7]
  dnaQ (WMO13_01795): DNA polymerase III subunit epsilon [K02342; EC 2.7.7.7]
  dnaX (WMO13_06240): DNA polymerase III subunit gamma/tau [K02343; EC 2.7.7.7]
  ssb (WMO13_10425): single-strand DNA-binding protein [K03111]
  WMO13_08235: SMC family ATPase [K03546]
  ruvB (WMO13_02365): holliday junction DNA helicase RuvB [K03551; EC 5.6.2.4]
  recA (WMO13_09225): recombination protein RecA [K03553]
  recD (WMO13_02440): exodeoxyribonuclease V alpha subunit [K03581; EC 3.1.11.5]
  recB (WMO13_02435): exodeoxyribonuclease V beta subunit [K03582; EC 3.1.11.5]
  recC (WMO13_07565): exodeoxyribonuclease V gamma subunit [K03583; EC 3.1.11.5]
  recO (WMO13_02100): DNA repair protein RecO (recombination protein O) [K03584]
  recF (WMO13_10335): DNA replication and repair protein RecF [K03629]
  recN (WMO13_01325): DNA repair protein RecN (Recombination protein N) [K03631]
  recQ (WMO13_06000): ATP-dependent DNA helicase RecQ [K03654; EC 5.6.2.4]
  recG (WMO13_08720): ATP-dependent DNA helicase RecG [K03655; EC 5.6.2.4]
  WMO13_04405: UvrD-helicase domain-containing protein [K03657; EC 5.6.2.4]
  priA (WMO13_08295): primosomal protein N' (replication factor Y) (superfamily II helicase) [K04066; EC 5.6.2.4]
  recJ (WMO13_05870): single-stranded-DNA-specific exonuclease [K07462; EC 3.1.-.-]

Name of this pathway: Homologous recombination - Ignatzschineria larvae
KEGG pathway ilv03440
Class: Genetic Information Processing > Replication and repair
